Na+-translocating Fd:NADH oxidoreductase in Phytobacter MRY16-398

Genome GCF_003925915.1 (Gammaproteobacteria); 6 of 6 orthologous groups present.

- RnfA, Na+-translocating ferredoxin:NAD+ oxidoreductase RNF, RnfA subunit (COG4657; EC 7.2.1.2): MRY16398_RS12230 (WP_079498076.1, 193 aa)
- RnfB, Na+-translocating ferredoxin:NAD+ oxidoreductase RNF, RnfB subunit (COG2878; EC 7.2.1.2): MRY16398_RS12225 (WP_041851536.1, 192 aa)
- RnfC, Na+-translocating ferredoxin:NAD+ oxidoreductase  RNF, RnfC subunit (COG4656; EC 7.2.1.2): MRY16398_RS09420 (WP_125125644.1, 443 aa), MRY16398_RS12220 (WP_125124443.1, 735 aa)
- RnfD, Na+-translocating ferredoxin:NAD+ oxidoreductase  RNF, RnfD subunit (COG4658; EC 7.2.1.2): MRY16398_RS12215 (WP_125124442.1, 350 aa)
- RnfE, Na+-translocating ferredoxin:NAD+ oxidoreductase  RNF, RnfE subunit (COG4660; EC 7.2.1.2): MRY16398_RS12205 (WP_041851540.1, 230 aa)
- RnfG, Na+-translocating ferredoxin:NAD+ oxidoreductase RNF, RnfG subunit (COG4659; EC 7.2.1.2): MRY16398_RS12210 (WP_041851539.1, 206 aa)
